Pathway: Biosynthesis of various plant secondary metabolites - Xanthobacter versatilis
KEGG pathway xau00999
Organism: Xanthobacter versatilis (Prokaryotes > Bacteria > Alphaproteobacteria > Xanthobacter)
Derived from the reference map by orthology, which does not show that the pathway is active here.
Class: Metabolism > Biosynthesis of other secondary metabolites

Reactions:
* L-Methionine => S-Adenosyl-L-methionine. Orthophosphate + Diphosphate + S-Adenosyl-L-methionine <=> ATP + L-Methionine + H2O (R00177, EC 2.5.1.6). Catalysed by S-adenosylmethionine synthetase: Xaut_1816.
* 3-Dehydroshikimate => 3,5-Dehydroshikimate. 3-Dehydroshikimate + NADP+ <=> 3,5-Dehydroshikimate + NADPH + H+ (R12885, EC 1.1.1.25). Catalysed by shikimate dehydrogenase: Xaut_1829.
